Translation factors in Urbifossiella limnaea ETA A1

Genome GCF_007747215.1 (Planctomycetota); 12 of 21 orthologous groups present.

- SUI1, Translation initiation factor 1 (eIF-1/SUI1) (COG0023): ETAA1_RS16750 (WP_145240406.1, 179 aa)
- TufA, Translation elongation factor EF-Tu, a GTPase (COG0050): ETAA1_RS11095 (WP_145237654.1, 441 aa), ETAA1_RS13210 (WP_145238797.1, 391 aa)
- Pth, Peptidyl-tRNA hydrolase (COG0193; EC 3.1.1.29): ETAA1_RS26830 (WP_145243711.1, 208 aa)
  an N-acyl-L-alpha-aminoacyl-tRNA + H2O = an N-acyl-L-amino acid + a tRNA + H(+)
- PrfA, Protein chain release factor RF1 (COG0216): ETAA1_RS17800 (WP_145240781.1, 178 aa), ETAA1_RS21185 (WP_145242013.1, 354 aa)
- Efp, Translation elongation factor P (EF-P)/translation initiation factor 5A (eIF-5A) (COG0231): ETAA1_RS13340 (WP_145238858.1, 192 aa)
- Tsf, Translation elongation factor EF-Ts (COG0264): ETAA1_RS12190 (WP_145238236.1, 284 aa)
- InfC, Translation initiation factor IF-3 (COG0290): ETAA1_RS05110 (WP_145234909.1, 240 aa)
- InfA, Translation initiation factor IF-1 (COG0361): ETAA1_RS06235 (WP_145235306.1, 76 aa)
- FusA, Translation elongation factor EF-G, a GTPase (COG0480): ETAA1_RS11160 (WP_145237689.1, 711 aa), ETAA1_RS13175 (WP_145238774.1, 715 aa), ETAA1_RS19910 (WP_145241533.1, 719 aa)
- InfB, Translation initiation factor IF-2, a GTPase (COG0532): ETAA1_RS23405 (WP_202920360.1, 1117 aa)
- PrfB, Protein chain release factor PrfB (COG1186): ETAA1_RS15230 (WP_145239862.1, 140 aa), ETAA1_RS27750 (WP_145243874.1, 374 aa)
- SelB, Selenocysteine-specific translation elongation factor SelB (COG3276): ETAA1_RS11030 (WP_145237631.1, 640 aa)
Not found in this genome: SUI2 (COG1093), GCD2 (COG1184), eRF1 (COG1503), GCD7 (COG1601), TIF6 (COG1976), EFB1 (COG2092), PrfC (COG4108), TEF1 (COG5256), GCD11 (COG5257)
